Nucleotide metabolism > purines > catabolism > NSH1-NSH2 nucleoside hydrolase heterodimer > component NSH1
Triticum turgidum, MapMan bin assignment (PLAZA 5.0)

Identifier: 6.1.5.3.1
Parent bin: Nucleotide metabolism > purines > catabolism > NSH1-NSH2 nucleoside hydrolase heterodimer

Genes assigned to this bin (3):
- TRITD1Bv1G019980
- TRITD1Av1G016940
- TRITD7Av1G118220
